L-threonine degradation via oxydo-reductase pathway in Salibaculum griseiflavum

Class: Amino-acid degradation. Proteins placed by automatic annotation (unreviewed entries).

Sub-pathway: glycine from L-threonine
Step 2 of 2: glycine C-acetyltransferase (EC 2.3.1.29). Genes: kbl (DFK10_00060, A0A2V1PBL6)
  glycine + acetyl-CoA = (2S)-2-amino-3-oxobutanoate + CoA [RHEA:20736]
